5-phospho-alpha-D-ribose 1-diphosphate biosynthesis in Herbihabitans rhizosphaerae

Class: Metabolic intermediate biosynthesis. Proteins placed by automatic annotation (unreviewed entries).

Sub-pathway: 5-phospho-alpha-D-ribose 1-diphosphate from D-ribose 5-phosphate (route I)
Step 1 of 1: ribose-phosphate diphosphokinase (EC 2.7.6.1). Genes: prs (EV193_103113, A0A4Q7KUW6)
  D-ribose 5-phosphate + ATP = 5-phospho-alpha-D-ribose 1-diphosphate + AMP + H(+) [RHEA:15609]
